One subsystem of EMBL GEMs Paenibacillus assamensis DSM 18201, a genome-scale metabolic model of Paenibacillus assamensis DSM 18201: 17 reactions and 13 genes.
The model file names no subsystems; reactions are grouped by the subsystem or pathway that their identifiers have in BiGG, VMH, KEGG or MetaCyc, so a group may be only a fragment of its pathway.

- H2O + (S)-3-Hydroxyisobutyryl-CoA -> CoA + H+ + 3-Hydroxy-2-methylpropanoate in the cytosol. 3-hydroxyisobutyryl-CoA hydrolase (EC 3.1.2.4), no gene assigned.
- H+ + 2 Pyruvate -> (S)-2-Acetolactate + CO2 in the cytosol. Acetolactate synthase (EC 2.2.1.6), encoded by WP_028593064.1 and WP_028593065.1.
- (R)-2,3-Dihydroxy-3-methylbutanoate + NADP+ <-> (S)-2-Acetolactate + H+ + NADPH in the cytosol. Ketol-acid reductoisomerase (2,3-dihydroxy-3-methylbutanoate) (EC 1.1.1.86), encoded by WP_028593063.1.
- O2 + 2 Isobutyryl-CoA -> 2 H2O + 2 2-Methylprop-2-enoyl-CoA in the cytosol. Acyl CoA dehydrogenase  isobutyryl CoA (EC 1.3.99.2), encoded by WP_028596310.1.
- (R)-2,3-Dihydroxy-3-methylbutanoate -> 3-Methyl-2-oxobutanoate + H2O in the cytosol. Dihydroxy-acid dehydratase (2,3-dihydroxy-3-methylbutanoate) (EC 4.2.1.9), encoded by WP_028596023.1.
- 3-Methyl-2-oxobutanoate + Acetyl-CoA + H2O -> 3-Carboxy-3-hydroxy-4-methylpentanoate + CoA + H+ in the cytosol. 2-isopropylmalate synthase (EC 2.3.3.13), encoded by WP_028593062.1 or WP_028596279.1 or WP_051217194.1.
- 2-Isopropylmaleate + H2O <-> 3-Carboxy-3-hydroxy-4-methylpentanoate in the cytosol. 2-isopropylmalate hydratase (EC 4.2.1.33), encoded by WP_028593587.1 and WP_028593588.1.
- 2-Oxoglutarate + L-Valine <-> 3-Methyl-2-oxobutanoate + L-Glutamate in the cytosol. Valine transaminase (EC 2.6.1.6), encoded by WP_028595264.1.
- 2-Oxoglutarate + L-Isoleucine <-> (S)-3-Methyl-2-oxopentanoate + L-Glutamate in the cytosol. Isoleucine transaminase (EC 2.6.1.42), encoded by WP_028595264.1.
- 2-Oxoglutarate + L-Leucine <-> 4-Methyl-2-oxopentanoate + L-Glutamate in the cytosol. Leucine transaminase (EC 2.6.1.67), encoded by WP_028595264.1.
- 3-Carboxy-2-hydroxy-4-methylpentanoate + NAD+ -> 3-Carboxy-4-methyl-2-oxopentanoate + H+ + NADH in the cytosol. 3-isopropylmalate dehydrogenase (EC 1.1.1.85), encoded by WP_028593059.1.
- 3-Carboxy-4-methyl-2-oxopentanoate + H+ -> 4-Methyl-2-oxopentanoate + CO2 in the cytosol. 2-Oxo-4-methyl-3-carboxypentanoate decarboxylation (EC 1.1.1.85), spontaneous (no gene).
- 3-Carboxy-2-hydroxy-4-methylpentanoate <-> 2-Isopropylmaleate + H2O in the cytosol. 3-isopropylmalate dehydratase (EC 4.2.1.33), encoded by WP_028593587.1 and WP_028593588.1.
- L-Threonine -> 2-Oxobutanoate + Ammonium in the cytosol. L-threonine deaminase (EC 4.3.1.19), encoded by WP_051217287.1.
- 2-Oxobutanoate + H+ + Pyruvate -> (S)-2-Aceto-2-hydroxybutanoate + CO2 in the cytosol. 2-aceto-2-hydroxybutanoate synthase (EC 2.2.1.6), encoded by WP_028593064.1 and WP_028593065.1.
- (S)-2-Aceto-2-hydroxybutanoate + H+ + NADPH <-> (R)-2,3-Dihydroxy-3-methylpentanoate + NADP+ in the cytosol. Ketol-acid reductoisomerase (2-Acetolactate) (EC 1.1.1.86), encoded by WP_028593063.1.
- (R)-2,3-Dihydroxy-3-methylpentanoate -> (S)-3-Methyl-2-oxopentanoate + H2O in the cytosol. Dihydroxy-acid dehydratase (2,3-dihydroxy-3-methylpentanoate) (EC 4.2.1.9), encoded by WP_028596023.1.

Subsystem: Valine, leucine, and isoleucine metabolism